Flavobacterium_frigidarium_A3_bc50_testmultiplegenomes (TheMEMOLab/SalmonMicrobialGenomeAtlas_SMGA): Pentose and glucuronate interconversions
Organism: Flavobacterium frigidarium
5 reactions and 5 genes.

reaction | equation | compartment | EC | gene rule | PMID
2,5-dioxopentanoate:NADP+ 5-oxidoreductase | 2,5-Dioxopentanoate + H2O + NADP+ <-> 2-Oxoglutarate + 2 H+ + NADPH | cytosol | - | Flavobacterium_frigidarium_A3_bc50__testmultiplegenomes.RAST.CDS.1722 | -
arabinose-5-phosphate isomerase | D-ribulose 5-phosphate(2-) <-> D-Arabinose 5-phosphate | cytosol | 5.3.1.13 | Flavobacterium_frigidarium_A3_bc50__testmultiplegenomes.RAST.CDS.790 | -
2-dehydro-3-deoxygluconokinase | 2-Dehydro-3-deoxy-D-gluconate + ATP -> 2-Dehydro-3-deoxy-D-gluconate 6-phosphate + ADP + H+ | cytosol | 2.7.1.178, 2.7.1.45 | Flavobacterium_frigidarium_A3_bc50__testmultiplegenomes.RAST.CDS.1507 | -
GDP-mannose phyrophosphatase | GDP-alpha-D-mannose(2-) + H2O -> GMP + 2 H+ + D-Mannose 1-phosphate | cytosol | 3.6.1.-, 3.6.1.21 | Flavobacterium_frigidarium_A3_bc50__testmultiplegenomes.RAST.CDS.2709 | -
UDPglucoseNAD+ oxidoreductase | H2O + 2 NAD+ + UDPglucose <-> 3 H+ + 2 NADH + UDP-D-glucuronate | cytosol | - | Flavobacterium_frigidarium_A3_bc50__testmultiplegenomes.RAST.CDS.761 | -

Genes: Flavobacterium_frigidarium_A3_bc50__testmultiplegenomes.RAST.CDS.1722, Flavobacterium_frigidarium_A3_bc50__testmultiplegenomes.RAST.CDS.790, Flavobacterium_frigidarium_A3_bc50__testmultiplegenomes.RAST.CDS.1507, Flavobacterium_frigidarium_A3_bc50__testmultiplegenomes.RAST.CDS.2709, Flavobacterium_frigidarium_A3_bc50__testmultiplegenomes.RAST.CDS.761